# Prodigiosin biosynthesis - Streptomyces ferrugineus
KEGG pathway sfeu00333
Organism: Streptomyces ferrugineus (Prokaryotes > Bacteria > Actinomycetota > Streptomyces)
Derived from the reference map by orthology, which does not show that the pathway is active here.
Only part of this genome's gene assignments is listed here.
Class: Metabolism > Biosynthesis of other secondary metabolites

Prodiginines are red-pigmented natural antibiotics that are produced as secondary metabolites and have received renewed attention because of potential clinical interests. In Serratia sp. or actinomycetes such as Streptomyces coelicolor, the tripyrrole molecules of prodigiosin and undecylprodigiosin are formed by the condensation of 4-methoxy-2,2'-bipyrrole-5-carbaldehyde and either 2-methyl-3-n-amyl-pyrrole or 2-undecylpyrrole. The Serratia pig gene cluster and the Streptomyces red gene cluster responsible for these biosynthesis pathways have been identified.

## Reactions
- L-Proline => L-Prolyl-[pcp]. L-Proline + Peptidyl-carrier protein + ATP <=> L-Prolyl-[pcp] + AMP + Diphosphate (R06746, EC 6.2.1.53). Catalysed by L-proline---[L-prolyl-carrier protein] ligase: IM697_30930; peptidyl carrier protein: IM697_30940.
- L-Prolyl-[pcp] => Pyrrole-2-carbonyl-[pcp]. L-Prolyl-[pcp] + 2 Electron-transferring flavoprotein <=> Pyrrole-2-carbonyl-[pcp] + 2 Reduced electron-transferring flavoprotein (R06747, EC 1.3.8.14). Catalysed by L-prolyl-PCP dehydrogenase: IM697_30995.
- Dodecanoyl-[acyl-carrier protein] => Dodecanoic acid. Dodecanoyl-[acyl-carrier protein] + H2O <=> Acyl-carrier protein + Dodecanoic acid (R04014, EC 3.1.2.14, 3.1.2.21). Catalysed by thioesterase: IM697_30920.
- Malonyl-CoA => Dodecanoyl-[acyl-carrier protein]. Malonyl-CoA + Acetyl-CoA <=> Dodecanoyl-[acyl-carrier protein] (R11671). Catalysed by 3-oxoacyl-[acyl-carrier protein] reductase: IM697_07645, IM697_11815, IM697_13140, fabG (IM697_13260), fabG (IM697_16085), IM697_16525, IM697_23350, fabG (IM697_30735), IM697_31515, IM697_34350, IM697_41375; [acyl-carrier-protein] S-malonyltransferase: IM697_09635, IM697_32870; dodecanoy-ACP synthase: IM697_30950; dodecanoy-ACP synthase: IM697_30960; acyl carrier protein: IM697_30945, IM697_30955.
